L-tryptophan biosynthesis in Brevibacillus parabrevis

Class: Amino-acid biosynthesis. Proteins placed by automatic annotation (unreviewed entries).

Sub-pathway: L-tryptophan from chorismate
Step 1 of 5: anthranilate synthase (EC 4.1.3.27). Genes: trpE (BPA01_23080, A0A4Y3PN28)
  chorismate + L-glutamine = anthranilate + pyruvate + L-glutamate + H(+) [RHEA:21732]
Step 2 of 5: anthranilate phosphoribosyltransferase (EC 2.4.2.18). Genes: trpD (BPA01_23090, A0A4Y3PNQ6)
  N-(5-phospho-beta-D-ribosyl)anthranilate + diphosphate = 5-phospho-alpha-D-ribose 1-diphosphate + anthranilate [RHEA:11768]
Step 3 of 5: phosphoribosylanthranilate isomerase (EC 5.3.1.24). Genes: trpF (BPA01_23110, A0A4Y3PQV5)
  N-(5-phospho-beta-D-ribosyl)anthranilate = 1-(2-carboxyphenylamino)-1-deoxy-D-ribulose 5-phosphate [RHEA:21540]
Step 4 of 5: indole-3-glycerol-phosphate synthase (EC 4.1.1.48). Genes: trpC (BPA01_23100, A0A4Y3PDY5)
  1-(2-carboxyphenylamino)-1-deoxy-D-ribulose 5-phosphate + H(+) = (1S,2R)-1-C-(indol-3-yl)glycerol 3-phosphate + CO2 + H2O [RHEA:23476]
Step 5 of 5: tryptophan synthase (EC 4.2.1.20). Genes: trpB (BPA01_23120, A0A4Y3PE59), trpA (BPA01_23130, A0A4Y3PH00), trpB-1 (BPA01_40090, A0A4Y3PTM1)
  (1S,2R)-1-C-(indol-3-yl)glycerol 3-phosphate + L-serine = D-glyceraldehyde 3-phosphate + L-tryptophan + H2O [RHEA:10532]
